# Arginine biosynthesis - Sinorhizobium americanum
KEGG pathway same00220
Organism: Sinorhizobium americanum (Prokaryotes > Bacteria > Alphaproteobacteria > Sinorhizobium)
The steps and any description are KEGG's general ones. This genome's genes are matched to them by orthology.
Class: Metabolism > Amino acid metabolism

Ornithine biosynthesis, glutamate => ornithine (module M00028, complete in this genome)
Step 1: L-Glutamate => N-Acetyl-L-glutamate. Acetyl-CoA + L-Glutamate <=> CoA + N-Acetyl-L-glutamate (R00259, EC 2.3.1.1). Catalysed by glutamate N-acetyltransferase / amino-acid N-acetyltransferase: argJ (SAMCFNEI73_Ch2997).
Step 2: N-Acetyl-L-glutamate => N-Acetyl-L-glutamate 5-phosphate. ATP + N-Acetyl-L-glutamate <=> ADP + N-Acetyl-L-glutamate 5-phosphate (R02649, EC 2.7.2.8). Catalysed by acetylglutamate kinase: argB (SAMCFNEI73_Ch0450).
Step 3: N-Acetyl-L-glutamate 5-phosphate => N-Acetyl-L-glutamate 5-semialdehyde. N-Acetyl-L-glutamate 5-semialdehyde + Orthophosphate + NADP+ <=> N-Acetyl-L-glutamate 5-phosphate + NADPH + H+ (R03443, EC 1.2.1.38). Catalysed by N-acetyl-gamma-glutamyl-phosphate reductase: argC (SAMCFNEI73_Ch1350).
Step 4: N-Acetyl-L-glutamate 5-semialdehyde => N-Acetylornithine. N-Acetylornithine + 2-Oxoglutarate <=> N-Acetyl-L-glutamate 5-semialdehyde + L-Glutamate (R02283, EC 2.6.1.11). Catalysed by acetylornithine/N-succinyldiaminopimelate aminotransferase: argD (SAMCFNEI73_Ch0508).
Step 5: N-Acetylornithine => L-Ornithine. N-Acetylornithine + H2O <=> Acetate + L-Ornithine (R00669, EC 3.5.1.16). Catalysed by acetylornithine deacetylase: argE (SAMCFNEI73_pB0364), argE (SAMCFNEI73_pC0650). Alternatively: N-Acetylornithine + L-Glutamate <=> L-Ornithine + N-Acetyl-L-glutamate (R02282, EC 2.3.1.35). Catalysed by glutamate N-acetyltransferase / amino-acid N-acetyltransferase: argJ.

Arginine biosynthesis, ornithine => arginine (module M00844, complete in this genome)
Step 1: Carbamoyl phosphate + L-Ornithine => L-Citrulline. Carbamoyl phosphate + L-Ornithine <=> Orthophosphate + L-Citrulline (R01398, EC 2.1.3.3). Catalysed by ornithine carbamoyltransferase: argF (SAMCFNEI73_Ch0509).
Step 2: L-Citrulline + L-Aspartate => N-(L-Arginino)succinate. ATP + L-Citrulline + L-Aspartate <=> AMP + Diphosphate + N-(L-Arginino)succinate (R01954, EC 6.3.4.5). Catalysed by argininosuccinate synthase: argG (SAMCFNEI73_Ch3595).
Step 3: N-(L-Arginino)succinate => L-Arginine + Fumarate. N-(L-Arginino)succinate <=> Fumarate + L-Arginine (R01086, EC 4.3.2.1). Catalysed by argininosuccinate lyase: argH (SAMCFNEI73_Ch3018), SAMCFNEI73_pB0152.

Ornithine-ammonia cycle (module M00978, partly present)
Step 1: Ammonia => L-Glutamine. ATP + L-Glutamate + Ammonia <=> ADP + Orthophosphate + L-Glutamine (R00253, EC 6.3.1.2). Catalysed by glutamine synthetase: puuA (SAMCFNEI73_Ch0710), glnA (SAMCFNEI73_Ch1751), glnA (SAMCFNEI73_Ch2502), glnII (SAMCFNEI73_pC0574), SAMCFNEI73_pC1024.
Step 2: L-Glutamine => Carbamoyl phosphate. 2 ATP + L-Glutamine + HCO3- + H2O <=> 2 ADP + Orthophosphate + L-Glutamate + Carbamoyl phosphate (R00575, EC 6.3.5.5). Catalysed by carbamoyl-phosphate synthase large subunit: carB (SAMCFNEI73_Ch1962), SAMCFNEI73_pC0785; carbamoyl-phosphate synthase small subunit: carA (SAMCFNEI73_Ch2615).
Step 3: Carbamoyl phosphate => L-Citrulline. Reaction R01398 (argF), as in step 1 of module M00844.
Step 4: L-Citrulline => N-(L-Arginino)succinate. Reaction R01954 (argG), as in step 2 of module M00844.
Step 5: N-(L-Arginino)succinate => L-Arginine. Reaction R01086 (argH, SAMCFNEI73_pB0152), as in step 3 of module M00844.
Step 6: L-Arginine => CO2 + Ammonia. Reaction R13308. No gene is listed for this step.

Further reactions
  N-Acetyl-L-citrulline => L-Citrulline. N-Acetyl-L-citrulline + H2O <=> Acetate + L-Citrulline (R09107, EC 3.5.1.16). Catalysed by acetylornithine deacetylase: argE.
  L-Arginine => L-Ornithine + Urea. L-Arginine + H2O <=> L-Ornithine + Urea (R00551, EC 3.5.3.1). Catalysed by arginase: arcB (SAMCFNEI73_Ch3448).
  L-Glutamate <=> Ammonia. L-Glutamate + NAD+ + H2O <=> 2-Oxoglutarate + Ammonia + NADH + H+ (R00243, EC 1.4.1.2). Catalysed by glutamate dehydrogenase: gdhB (SAMCFNEI73_Ch3705).
  L-Arginine <=> L-Citrulline. L-Arginine + H2O <=> L-Citrulline + Ammonia (R00552, EC 3.5.3.6). Catalysed by arginine deiminase: arcA (SAMCFNEI73_Ch3232).
  L-Glutamine => Ammonia. L-Glutamine + H2O <=> L-Glutamate + Ammonia (R00256, EC 3.5.1.2, 6.3.5.5). Catalysed by glutaminase: glsA (SAMCFNEI73_Ch2014); carbamoyl-phosphate synthase large subunit: carB, SAMCFNEI73_pC0785; carbamoyl-phosphate synthase small subunit: carA; phosphoribosylformylglycinamidine synthase subunit PurQ / glutaminase: purQ (SAMCFNEI73_Ch2001).
  Urea => Ammonia + HCO3-. Urea + 2 H2O <=> HCO3- + 2 Ammonia (R13420, EC 3.5.1.5). Catalysed by urease subunit alpha: ureC (SAMCFNEI73_Ch2836); urease subunit beta: ureB (SAMCFNEI73_Ch2839); urease subunit gamma: ureA (SAMCFNEI73_Ch2841).
  2-Oxoglutarate => L-Glutamate. L-Aspartate + 2-Oxoglutarate <=> Oxaloacetate + L-Glutamate (R00355, EC 2.6.1.1). Catalysed by aspartate aminotransferase: aatA (SAMCFNEI73_Ch2620), aatB (SAMCFNEI73_Ch3673), SAMCFNEI73_pC0304, aatB (SAMCFNEI73_pC0840), SAMCFNEI73_pC1368.

Compounds on the reference map, across all species
CO2; Ammonia; L-Glutamate; 2-Oxoglutarate; L-Aspartate; L-Arginine; L-Glutamine; L-Ornithine; Urea; Fumarate; Carbamoyl phosphate; L-Citrulline; N-Acetylornithine; N-Acetyl-L-glutamate; Urea-1-carboxylate; N-Acetyl-L-glutamate 5-semialdehyde; N-(L-Arginino)succinate; N-Acetyl-L-glutamate 5-phosphate; N-Acetyl-L-citrulline; LysW-L-glutamate; LysW-L-glutamyl 5-phosphate; LysW-L-glutamate 5-semialdehyde; LysW-L-ornithine

Modules complete in this genome
  Ornithine biosynthesis, glutamate => ornithine (M00028)
  Arginine biosynthesis, ornithine => arginine (M00844)

Related pathways
  Citrate cycle (TCA cycle); Pyrimidine metabolism; Alanine, aspartate and glutamate metabolism; Arginine and proline metabolism; D-Amino acid metabolism; Nitrogen metabolism
